Gut microbiome atlas model msp_2011: Lipopolysaccharide biosynthesis
Organism: unclassified Bacteroidales (metagenomic species pangenome msp_2011)
8 reactions.
The model file names no subsystems; reactions are grouped by the subsystem or pathway that their identifiers have in BiGG, VMH, KEGG or MetaCyc, so a group may be only a fragment of its pathway.

reaction | equation | compartment | EC | gene rule | PMID
2-Dehydro-3-deoxy-D-octonate-8-phosphate | H2O + Phosphoenolpyruvate + D-Arabinose5-phosphate => Phosphate + H+ + 3-Deoxy-D-manno-octulosonate8-phosphate | cytosol | 2.5.1.55, 4.1.2.16 | - | -
CTP:3-deoxy-D-manno-octulosonate cytidylyltransferase | CTP + KDO => PPi + CMP-KDO | cytosol | 2.7.7.38 | - | -
(R)-3-Hydroxytetradecanoly-[acyl-carrier-protein]:UDP-N-acetyl- | UDP-N-acetylglucosamine + HMA => UDP-3-O-(beta-hydroxymyristoyl)-N-acetylglucosamine + ACP | cytosol | 2.3.1.129 | - | -
UDP-3-O-acetylglucosamine deacetylase | H2O + UDP-3-O-(beta-hydroxymyristoyl)-N-acetylglucosamine => Acetate + UDP-3-O-(beta-hydroxymyristoyl)-D-glucosamine | cytosol | 3.5.1.- | - | -
UDP-3-O-(3-hydroxymyristoyl)glucosamine acyltransferase | UDP-3-O-(beta-hydroxymyristoyl)-D-glucosamine + HMA => H+ + UDP-2,3-bis(3-hydroxytetradecanoyl)glucosamine + ACP | cytosol | 2.3.1.- | - | -
UDP-2,3-bis(3-hydroxytetradecanoyl)glucosamine diphosphatase | H2O + UDP-2,3-bis(3-hydroxytetradecanoyl)glucosamine => UMP + Lipid X | cytosol | 3.6.1.- | - | -
UDP-2,3-bis(3-hydroxytetradecanoyl)-beta-D-glucosamine:2,3-bis-(3- | UDP-2,3-bis(3-hydroxytetradecanoyl)glucosamine + Lipid X <=> UDP + Lipid A disaccharide | cytosol | 2.4.1.182 | - | -
ATP:2,3,2',3'-tetrakis(3-hydroxytetradecanoyl)-D-glucosaminyl-beta- | ATP + Lipid A disaccharide => ADP + Lipid IV(A) | cytosol | 2.7.1.130 | - | -